A KEGG organism pathway
Organism: Ochrobactrum quorumnocens (Prokaryotes > Bacteria > Alphaproteobacteria > Ochrobactrum)
The steps and any description are KEGG's general ones. This genome's genes are matched to them by orthology.

## Reaction sequence 1
Step 1: D-Fructose 6-phosphate => D-Glucosamine 6-phosphate. L-Glutamine + D-Fructose 6-phosphate <=> L-Glutamate + D-Glucosamine 6-phosphate (R00768, EC 2.6.1.16). Catalysed by glutamine---fructose-6-phosphate transaminase (isomerizing): CES85_2009, CES85_3959, CES85_4764, CES85_5333, CES85_1856.
Step 2: D-Glucosamine 6-phosphate <=> alpha-D-Glucosamine 1-phosphate. alpha-D-Glucosamine 1-phosphate <=> D-Glucosamine 6-phosphate (R02060, EC 5.4.2.10). Catalysed by phosphoglucosamine mutase: glmM (CES85_2070).
Step 3: alpha-D-Glucosamine 1-phosphate => N-Acetyl-alpha-D-glucosamine 1-phosphate. Acetyl-CoA + alpha-D-Glucosamine 1-phosphate <=> CoA + N-Acetyl-alpha-D-glucosamine 1-phosphate (R05332, EC 2.3.1.157). Catalysed by bifunctional UDP-N-acetylglucosamine pyrophosphorylase / glucosamine-1-phosphate N-acetyltransferase: glmU (CES85_3958).
Step 4: N-Acetyl-alpha-D-glucosamine 1-phosphate => UDP-N-acetyl-alpha-D-glucosamine. UTP + N-Acetyl-alpha-D-glucosamine 1-phosphate <=> Diphosphate + UDP-N-acetyl-alpha-D-glucosamine (R00416, EC 2.7.7.23). Catalysed by bifunctional UDP-N-acetylglucosamine pyrophosphorylase / glucosamine-1-phosphate N-acetyltransferase: glmU.
Step 5: UDP-N-acetyl-alpha-D-glucosamine => UDP-N-acetyl-3-(1-carboxyvinyl)-D-glucosamine. Phosphoenolpyruvate + UDP-N-acetyl-alpha-D-glucosamine <=> UDP-N-acetyl-3-(1-carboxyvinyl)-D-glucosamine + Orthophosphate (R00660, EC 2.5.1.7). Catalysed by UDP-N-acetylglucosamine 1-carboxyvinyltransferase: murA (CES85_0277).
Step 6: UDP-N-acetyl-3-(1-carboxyvinyl)-D-glucosamine => UDP-N-acetylmuramate. UDP-N-acetylmuramate + NAD+ <=> UDP-N-acetyl-3-(1-carboxyvinyl)-D-glucosamine + NADH + H+ (R03191, EC 1.3.1.98). Catalysed by UDP-N-acetylmuramate dehydrogenase: CES85_1567, CES85_4940. Alternatively: UDP-N-acetylmuramate + NADP+ <=> UDP-N-acetyl-3-(1-carboxyvinyl)-D-glucosamine + NADPH + H+ (R03192, EC 1.3.1.98). Catalysed by UDP-N-acetylmuramate dehydrogenase: CES85_1567, CES85_4940.

## Reaction sequence 2
Step 1: alpha-D-Glucose => alpha-D-Glucose 6-phosphate. ATP + alpha-D-Glucose <=> ADP + alpha-D-Glucose 6-phosphate (R01786, EC 2.7.1.2). Catalysed by glucokinase: glk (CES85_1980).
Step 2: alpha-D-Glucose 6-phosphate <=> D-Glucose 1-phosphate. D-Glucose 1-phosphate <=> alpha-D-Glucose 6-phosphate (R00959, EC 5.4.2.2). Catalysed by phosphoglucomutase: pgm (CES85_0065).
Step 3: D-Glucose 1-phosphate <=> UDP-glucose. UTP + D-Glucose 1-phosphate <=> Diphosphate + UDP-glucose (R00289, EC 2.7.7.9). Catalysed by UTP--glucose-1-phosphate uridylyltransferase: galU (CES85_5499).

## Reaction sequence 3
Step 1: UDP-glucose => UDP-glucuronate. UDP-glucose + H2O + 2 NAD+ <=> UDP-glucuronate + 2 NADH + 2 H+ (R00286, EC 1.1.1.22). Catalysed by UDPglucose 6-dehydrogenase: CES85_1605, CES85_2962.
Step 2: UDP-glucuronate => UDP-D-xylose. UDP-glucuronate <=> UDP-D-xylose + CO2 (R01384, EC 4.1.1.35). Catalysed by UDP-glucuronate decarboxylase: CES85_2959.
Step 3: UDP-D-xylose <=> UDP-L-arabinose. UDP-L-arabinose <=> UDP-D-xylose (R01473, EC 5.1.3.5). Catalysed by UDP-arabinose 4-epimerase: CES85_2960.

## Reaction sequence 4
Step 1: D-Fructose 6-phosphate <=> D-Mannose 6-phosphate. D-Mannose 6-phosphate <=> D-Fructose 6-phosphate (R00772, EC 5.3.1.8). Catalysed by mannose-1-phosphate guanylyltransferase / mannose-6-phosphate isomerase: CES85_4800.
Step 2: D-Mannose 6-phosphate <=> D-Mannose 1-phosphate (R01818, EC 5.4.2.8). Catalysed by phosphomannomutase: CES85_4799.
Step 3: D-Mannose 1-phosphate <=> GDP-mannose. GTP + D-Mannose 1-phosphate <=> Diphosphate + GDP-mannose (R00885, EC 2.7.7.13). Catalysed by mannose-1-phosphate guanylyltransferase / mannose-6-phosphate isomerase: CES85_4800.

## Reaction sequence 5 (genes listed for only part of it)
Step 1: 1,6-Anhydro-N-acetyl-beta-muramate => N-Acetylmuramic acid 6-phosphate. ATP + 1,6-Anhydro-N-acetyl-beta-muramate + H2O <=> ADP + N-Acetylmuramic acid 6-phosphate (R12755, EC 2.7.1.170). Catalysed by anhydro-N-acetylmuramic acid kinase: CES85_0993.
Step 2: N-Acetylmuramic acid 6-phosphate => N-Acetylmuramate. Reaction R11785. No gene is listed for this step.
Step 3: N-Acetylmuramate => N-Acetylmuramic acid alpha-1-phosphate. N-Acetylmuramate + ATP <=> N-Acetylmuramic acid alpha-1-phosphate + ADP (R11024, EC 2.7.1.221). Catalysed by N-acetylmuramate 1-kinase: CES85_2626.
Step 4: N-Acetylmuramic acid alpha-1-phosphate => UDP-N-acetylmuramate. N-Acetylmuramic acid alpha-1-phosphate + UTP <=> UDP-N-acetylmuramate + Diphosphate (R11025, EC 2.7.7.99). Catalysed by N-acetyl-alpha-D-muramate 1-phosphate uridylyltransferase: CES85_2627.

## Further reactions
  N-Acetyl-D-glucosamine => N-Acetyl-D-glucosamine 6-phosphate. ATP + N-Acetyl-D-glucosamine <=> ADP + N-Acetyl-D-glucosamine 6-phosphate (R01201, EC 2.7.1.59). Catalysed by N-acetylglucosamine kinase: CES85_5131.
  UDP-glucuronate <=> UDP-D-galacturonate (R01385, EC 5.1.3.6). Catalysed by UDP-glucuronate 4-epimerase: CES85_0566.
  UDP-glucose <=> UDP-alpha-D-galactose (R00291, EC 5.1.3.2). Catalysed by UDP-glucose 4-epimerase: CES85_1193.
  N-Acetyl-D-glucosamine 6-phosphate => D-Glucosamine 6-phosphate. N-Acetyl-D-glucosamine 6-phosphate + H2O <=> D-Glucosamine 6-phosphate + Acetate (R02059, EC 3.5.1.25). Catalysed by N-acetylglucosamine-6-phosphate deacetylase: nagA (CES85_5132).
  N-Acetyl-D-glucosamine => N-Acetyl-alpha-D-glucosamine 1-phosphate. N-Acetyl-D-glucosamine + ATP <=> N-Acetyl-alpha-D-glucosamine 1-phosphate + ADP (R08968, EC 2.7.1.162, 2.7.1.-). Catalysed by N-acetylmuramate 1-kinase: CES85_2626.
  D-Glucosamine => D-Glucosamine 6-phosphate. ATP + D-Glucosamine <=> ADP + D-Glucosamine 6-phosphate (R01961, EC 2.7.1.8). Catalysed by glucosamine kinase: CES85_5617.
  Chitobiose => N-Acetyl-D-glucosamine. Chitobiose + H2O <=> 2 N-Acetyl-D-glucosamine (R00022, EC 3.2.1.52). Catalysed by beta-N-acetylhexosaminidase: CES85_0945.
  alpha-D-Glucose 6-phosphate <=> beta-D-Fructose 6-phosphate (R02740, EC 5.3.1.9). Catalysed by glucose-6-phosphate isomerase: pgi (CES85_0313); glucose-6-phosphate isomerase, archaeal: CES85_4678.
  alpha-D-Glucose 6-phosphate <=> D-Fructose 6-phosphate (R13199, EC 5.3.1.9). Catalysed by glucose-6-phosphate isomerase: pgi; glucose-6-phosphate isomerase, archaeal: CES85_4678.
  D-Glucose 1-phosphate <=> CDP-glucose. CTP + D-Glucose 1-phosphate <=> Diphosphate + CDP-glucose (R00956, EC 2.7.7.33). Catalysed by glucose-1-phosphate cytidylyltransferase: CES85_2827.
  Arabinan => L-Arabinose. Arabinan + H2O <=> Arabinan + L-Arabinose (R01762, EC 3.2.1.55). Catalysed by alpha-L-arabinofuranosidase: abfA (CES85_3129).
  D-Mannose => D-Mannose 6-phosphate. Protein N(pi)-phospho-L-histidine + D-Mannose <=> Protein histidine + D-Mannose 6-phosphate (R02630, EC 2.7.1.191). Catalysed by mannose PTS system EIIA component: CES85_2622.
  GDP-L-fucose <=> GDP-4-dehydro-6-deoxy-D-mannose. GDP-L-fucose + NADP+ <=> GDP-4-dehydro-6-deoxy-D-mannose + NADPH + H+ (R05692, EC 1.1.1.271). Catalysed by GDP-L-fucose synthase: CES85_2807.
  D-Fructose => D-Fructose 6-phosphate. ATP + D-Fructose <=> ADP + D-Fructose 6-phosphate (R00760, EC 2.7.1.4). Catalysed by fructokinase: CES85_0128, CES85_3115.

## Other genes on the map
  gmd (CES85_2808): GDP-mannose 4,6-dehydratase [K01711; EC 4.2.1.47]

This pathway is Amino sugar and nucleotide sugar metabolism - Ochrobactrum quorumnocens.
KEGG pathway och00520
Class: Metabolism > Glycan biosynthesis and metabolism

## Modules complete in this genome
  UDP-Glc biosynthesis, Glc => UDP-Glc (M00549)
  UDP-GlcNAc biosynthesis, prokaryotes, Fru-6P => UDP-GlcNAc (M00909)
  UDP-MurNAc biosynthesis, Fru-6P => UDP-MurNAc (M00995)
  UDP-Xyl/L-Ara biosynthesis, UDP-Glc => UDP-Xyl => UDP-L-Ala (M00997)
  UDP-GlcA/GalA biosynthesis, UDP-Glc => UDP-GlcA => UDP-GalA (M00999)
  GDP-Man biosynthesis, Fru-6P => GDP-Man (M01000)
